A KEGG organism pathway
Organism: Thiothrix unzii (Prokaryotes > Bacteria > other Gammaproteobacteria > Thiothrix)
Projected from a reference pathway through KEGG orthologs, so not all of it need apply to this organism.
Only part of this genome's gene assignments is listed here.

## Reactions
* Malonyl-CoA + Acyl-carrier protein => Malonyl-[acyl-carrier protein]. Malonyl-CoA + Acyl-carrier protein <=> CoA + Malonyl-[acyl-carrier protein] (R01626, EC 2.3.1.39). Catalysed by [acyl-carrier-protein] S-malonyltransferase: fabD (J9260_08015).
* Apo-[acyl-carrier protein] => Acyl-carrier protein. CoA + Apo-[acyl-carrier protein] <=> Adenosine 3',5'-bisphosphate + Acyl-carrier protein (R01625, EC 2.7.8.7). Catalysed by holo-[acyl-carrier protein] synthase: J9260_07750.

This pathway is Mycolic acid biosynthesis - Thiothrix unzii.
KEGG pathway tun00074
Class: Metabolism > Lipid metabolism
